# Adam17
Organism: Mus musculus (translated from human by orthology)
Evidence: text mining, prediction, high-throughput screens or automatic expansion of pathway diagrams; not curated as such by hand
Identifier: Q9Z0F8
Protein name: Disintegrin and metalloproteinase domain-containing protein 17

Text-mined or predicted regulation:
- Egf (Pro-epidermal growth factor) acts on Adam17 [REACH, Sparser; PMID 20184396, 25171914, 34182543]
- Cdk2 (Cyclin-dependent kinase 2) acts on Adam17 [NetworKIN; PMID 17570479]
- Gsk3b (Glycogen synthase kinase-3 beta) acts on Adam17 [NetworKIN; PMID 17570479]
- Mapk9 (Mitogen-activated protein kinase 9) acts on Adam17 [NetworKIN; PMID 17570479]
- Ntrk1 (High affinity nerve growth factor receptor) acts on Adam17 [Sparser; PMID 21411748]
- Ntrk2 (BDNF/NT-3 growth factors receptor) acts on Adam17 [Sparser; PMID 21411748]
- Plk2 (Serine/threonine-protein kinase PLK2) acts on Adam17 [REACH; PMID 24338472]
- Rps6ka3 (Ribosomal protein S6 kinase alpha-3) acts on Adam17 [NetworKIN; PMID 17570479]
- Transcription factors without a cited paper, each regulates transcription of Adam17: Cebpa [JASPAR, PAZAR, DoRothEA confidence C]; Ctcf, E2f1, E2f4, Egr1, Fos, Foxa1, Foxp1, Gata3, Hnf4a, Prdm14, Sox2, Tfap2c [PAZAR, DoRothEA confidence D]; Elk1, Mef2c, Zfx [ReMap, DoRothEA confidence D]; Ets1 [ARACNe-GTEx, PAZAR, DoRothEA confidence D]; Zbtb11 [ARACNe-GTEx, ReMap, DoRothEA confidence C]
- Phosphorylation at Thr735 by Egf [REACH, Sparser; PMID 20184396, 25171914, 34182543]; Tnf [REACH; PMID 25499189]; Ntrk1 [Sparser; PMID 21411748]; Ntrk2 [Sparser; PMID 21411748]; Cdk2 [KEA; PMID 17570479]; Gsk3b [KEA; PMID 17570479]; Mapk9 [KEA; PMID 17570479]
- Phosphorylation at Ser794 by Tnf [REACH; PMID 25499189]
- Phosphorylation at Ser822 by Egf [Sparser; PMID 25171914, 34182543]; Rps6ka3 [KEA; PMID 17570479]